Organism: Saccharopolyspora phatthalungensis. Proteins placed by automatic annotation (unreviewed entries).

Member: glucosamine-1-phosphate N-acetyltransferase (EC 2.3.1.157); UDP-N-acetylglucosamine diphosphorylase (EC 2.7.7.23). Genes: glmU (BJ970_001132, A0A840Q4D6)
  alpha-D-glucosamine 1-phosphate + acetyl-CoA = N-acetyl-alpha-D-glucosamine 1-phosphate + CoA + H(+) [RHEA:13725]
  N-acetyl-alpha-D-glucosamine 1-phosphate + UTP + H(+) = UDP-N-acetyl-alpha-D-glucosamine + diphosphate [RHEA:13509]

Pathway: LPS lipid A biosynthesis (bacterial outer membrane biogenesis) in Saccharopolyspora phatthalungensis.
